Clusters of the STRING functional association network
Organism: Galdieria sulphuraria

Nonaspanin (TM9SF), and Methyltransferase domain: Gasu_36090, Gasu_12910, Gasu_05800, Gasu_55700, Gasu_20550
Integral component of Golgi membrane, and Protein localization to cytoskeleton: Gasu_51380, Gasu_10810, Gasu_29650, Gasu_10970, Gasu_08280
TMEM14 family, and Thioredoxin-disulfide reductase activity: Gasu_45060, Gasu_29760, Gasu_17320, Gasu_10280, Gasu_47500
U3 snoRNA binding, and ATP-dependent RNA helicase DEAD-box, conserved site: Gasu_60620, Gasu_56620, Gasu_56760, Gasu_12480, Gasu_42480
Mixed, incl. Cell part morphogenesis, and Heavy metal-associated domain superfamily: Gasu_45550, Gasu_35760, Gasu_50640, Gasu_46930, Gasu_48080
SUMO is transferred from E1 to E2 (UBE2I, UBC9): Gasu_43760, Gasu_25680, Gasu_63850, Gasu_18140, Gasu_05410
Succinyl-CoA synthetase-like, and 4 iron, 4 sulfur cluster binding: Gasu_63190, Gasu_42660, Gasu_29690, Gasu_65130, Gasu_25730
Mixed, incl. RHD3/Sey1, and Zinc finger, UBR-type: Gasu_56340, Gasu_26730, Gasu_48560, Gasu_45770, Gasu_30390, Gasu_25270, Gasu_20710, Gasu_33600, Gasu_33690, Gasu_18340, Gasu_47600, Gasu_04370
RHD3/Sey1: Gasu_26730, Gasu_45770, Gasu_33600, Gasu_33690, Gasu_47600
VASt domain, and Syntaxin binding: Gasu_11840, Gasu_18930, Gasu_16840, Gasu_17380, Gasu_13200
Anion transport: Gasu_22030, Gasu_19230, Gasu_00560, Gasu_61590, Gasu_60790, Gasu_42700, Gasu_28690, Gasu_32770, Gasu_23540, Gasu_07040, Gasu_63420, Gasu_64740, Gasu_57230, Gasu_46230, Gasu_24410, Gasu_20660, Gasu_17920, Gasu_10420, Gasu_06570, Gasu_03350
Anion transport: Gasu_22030, Gasu_00560, Gasu_42700, Gasu_28690, Gasu_32770, Gasu_23540, Gasu_07040, Gasu_24410, Gasu_20660, Gasu_03350
Major facilitator, sugar transporter-like: Gasu_28690, Gasu_23540, Gasu_07040, Gasu_20660, Gasu_03350
Sugar (and other) transporter, and Major Facilitator Superfamily: Gasu_19230, Gasu_63420, Gasu_64740, Gasu_17920, Gasu_10420
Methyltransferase type 12, and Methyltransferase domain: Gasu_59230, Gasu_39430, Gasu_57680, Gasu_51950, Gasu_45120
Telomere Extension By Telomerase, and Gar1/Naf1 RNA binding region: Gasu_48100, Gasu_30000, Gasu_08650, Gasu_50730, Gasu_32910, Gasu_10460
Ribosome localization, and U1-like zinc finger: EIF6, Gasu_50760, Gasu_49430, Gasu_29510, Gasu_00850
mRNA decay by 3 to 5 exoribonuclease, and Sas10/Utp3/C1D: Gasu_29490, Gasu_25900, Gasu_63900, Gasu_46100, Gasu_39660, Gasu_18320, Gasu_33140, Gasu_28370, Gasu_19420, Gasu_44820, Gasu_45260, Gasu_42580, Gasu_41650, Gasu_35970, Gasu_22330, Gasu_21810, Gasu_18400, Gasu_19780, Gasu_10080, Gasu_08270, Gasu_05670
Exosome (RNase complex): Gasu_63900, Gasu_39660, Gasu_18320, Gasu_28370, Gasu_19420, Gasu_44820, Gasu_42580, Gasu_41650, Gasu_35970, Gasu_22330, Gasu_18400, Gasu_19780, Gasu_10080, Gasu_08270, Gasu_05670
Nuclear exosome (RNase complex): Gasu_39660, Gasu_18320, Gasu_28370, Gasu_19420, Gasu_42580, Gasu_41650, Gasu_35970, Gasu_22330, Gasu_18400, Gasu_08270
tRNA surveillance, and Sas10/Utp3/C1D: Gasu_19420, Gasu_41650, Gasu_35970, Gasu_22330, Gasu_18400
